Protein homeostasis > ubiquitin-proteasome system > ubiquitin-fold protein conjugation > ubiquitin conjugation (ubiquitylation) > ubiquitin-ligase E3 activities > RING-domain E3 ligase activities > RING-HC-class E3 ligase
Citrus clementina, MapMan bin assignment (PLAZA 5.0)

Identifier: 19.2.2.1.4.3.2
Parent bin: Protein homeostasis > ubiquitin-proteasome system > ubiquitin-fold protein conjugation > ubiquitin conjugation (ubiquitylation) > ubiquitin-ligase E3 activities > RING-domain E3 ligase activities

Genes assigned to this bin (30):
- LOC18039830 (putative E3 ubiquitin-protein ligase XBAT31)
- LOC18053660 (E3 ubiquitin-protein ligase RMA3)
- LOC18042210 (E3 ubiquitin-protein ligase RGLG3)
- LOC18046729 (uncharacterized LOC18046729)
- LOC18052454 (E3 ubiquitin-protein ligase BRE1-like 2)
- LOC18033497 (putative E3 ubiquitin-protein ligase XBAT35)
- LOC18046868 (E3 ubiquitin-protein ligase BRE1-like 1)
- LOC18036298 (E3 ubiquitin-protein ligase SPL2)
- LOC18053546 (E3 ubiquitin-protein ligase CBL-C)
- LOC18037973 (uncharacterized LOC18037973)
- LOC18045136 (E3 ubiquitin-protein ligase RGLG2)
- LOC18048418 (E3 ubiquitin-protein ligase SP1)
- LOC18039601 (E3 ubiquitin-protein ligase rnf8-A)
- LOC18035393 (putative E3 ubiquitin-protein ligase XBAT31)
- LOC18048261 (E3 ubiquitin-protein ligase RGLG2)
- LOC18042664 (E3 ubiquitin-protein ligase RNF185)
- LOC18043857 (E3 ubiquitin-protein ligase rnf8-A)
- LOC18053517 (E3 ubiquitin-protein ligase RMA1H1)
- LOC18048417 (E3 ubiquitin-protein ligase SP1)
- LOC18039511 (uncharacterized LOC18039511)
- LOC18046607 (putative E3 ubiquitin-protein ligase XBAT34)
- LOC18031600 (E3 ubiquitin-protein ligase RGLG4)
- LOC18051789 (E3 ubiquitin-protein ligase RGLG2)
- LOC18033099 (E3 ubiquitin-protein ligase XBAT33)
- LOC18037269 (E3 ubiquitin-protein ligase RNF185)
- LOC18043847 (uncharacterized LOC18043847)
- LOC18046046 (E3 ubiquitin-protein ligase RGLG4)
- LOC18043859 (uncharacterized LOC18043859)
- LOC18033802 (uncharacterized LOC18033802)
- LOC18055356 (probable E3 ubiquitin-protein ligase XBOS32)
